# Cell cycle organisation > mitosis and meiosis > chromatin condensation > condensin I/II complex > component CAP-C/SMC4

Organism: Erigeron canadensis
Source: MapMan bin assignment (PLAZA 5.0)

Genes assigned to this bin (1):
- ECA246G4217

Identifier: 13.3.1.1.1
Parent bin: Cell cycle organisation > mitosis and meiosis > chromatin condensation > condensin I/II complex
